UDP-N-acetyl-alpha-D-glucosamine biosynthesis in Kineobactrum salinum

Class: Nucleotide-sugar biosynthesis. Proteins placed by automatic annotation (unreviewed entries).

Sub-pathway: UDP-N-acetyl-alpha-D-glucosamine from N-acetyl-alpha-D-glucosamine 1-phosphate
Step 1 of 1: UDP-N-acetylglucosamine diphosphorylase (EC 2.7.7.23); glucosamine-1-phosphate N-acetyltransferase (EC 2.3.1.157). Genes: glmU (G3T16_09400, A0A6C0U294)
  N-acetyl-alpha-D-glucosamine 1-phosphate + UTP + H(+) = UDP-N-acetyl-alpha-D-glucosamine + diphosphate [RHEA:13509]
  alpha-D-glucosamine 1-phosphate + acetyl-CoA = N-acetyl-alpha-D-glucosamine 1-phosphate + CoA + H(+) [RHEA:13725]
